UDP-N-acetyl-alpha-D-glucosamine biosynthesis in Garicola koreensis

Class: Nucleotide-sugar biosynthesis. Proteins placed by automatic annotation (unreviewed entries).

Sub-pathway: UDP-N-acetyl-alpha-D-glucosamine from N-acetyl-alpha-D-glucosamine 1-phosphate
Step 1 of 1: UDP-N-acetylglucosamine diphosphorylase (EC 2.7.7.23); glucosamine-1-phosphate N-acetyltransferase (EC 2.3.1.157). Genes: glmU (FHX47_000133, A0A7W5TND2)
  N-acetyl-alpha-D-glucosamine 1-phosphate + UTP + H(+) = UDP-N-acetyl-alpha-D-glucosamine + diphosphate [RHEA:13509]
  alpha-D-glucosamine 1-phosphate + acetyl-CoA = N-acetyl-alpha-D-glucosamine 1-phosphate + CoA + H(+) [RHEA:13725]
